Organism: Chenopodium quinoa
Source: MapMan bin assignment (PLAZA 5.0)

Genes assigned to this bin (4):
- AUR62032179
- AUR62036939
- AUR62005246
- LOC110736807 (single-stranded DNA-binding protein, mitochondrial-like)

MapMan bin: Cell cycle organisation > organellar DNA replication > single-stranded DNA (ssDNA) maintenance > ssDNA-binding protein (SSB)
Identifier: 13.5.5.1
Parent bin: Cell cycle organisation > organellar DNA replication > single-stranded DNA (ssDNA) maintenance
